A KEGG organism pathway
Organism: Mariniblastus fucicola (Prokaryotes > Bacteria > Planctomycetota > Mariniblastus)
Projected from a reference pathway through KEGG orthologs, so not all of it need apply to this organism.

Reaction sequence 1:
1. Chorismate => 3-[(1-Carboxyvinyl)oxy]benzoate. Chorismate <=> 3-[(1-Carboxyvinyl)oxy]benzoate + H2O (R10666, EC 4.2.1.151). Catalysed by chorismate dehydratase: mqnA (MFFC18_36000).
2. 3-[(1-Carboxyvinyl)oxy]benzoate => 6-Amino-6-deoxyfutalosine. S-Adenosyl-L-methionine + 3-[(1-Carboxyvinyl)oxy]benzoate + H2O <=> 6-Amino-6-deoxyfutalosine + L-Methionine + HCO3- (R10667, EC 2.5.1.120). Catalysed by aminodeoxyfutalosine synthase: mqnE_1 (MFFC18_03410).
3. 6-Amino-6-deoxyfutalosine => Futalosine. 6-Amino-6-deoxyfutalosine + H2O <=> Futalosine + Ammonia (R10695, EC 3.5.4.40). Catalysed by aminodeoxyfutalosine deaminase: MFFC18_33790.
4. Futalosine => Dehypoxanthine futalosine. Futalosine + H2O <=> Dehypoxanthine futalosine + Hypoxanthine (R08587, EC 3.2.2.26). Catalysed by futalosine hydrolase: mqnB (MFFC18_08390).
5. Dehypoxanthine futalosine => Cyclic dehypoxanthine futalosine. Dehypoxanthine futalosine + S-Adenosyl-L-methionine <=> Cyclic dehypoxanthine futalosine + 5'-Deoxyadenosine + L-Methionine (R08588, EC 1.21.98.1). Catalysed by cyclic dehypoxanthinyl futalosine synthase: mqnE_2 (MFFC18_36010).
6. Cyclic dehypoxanthine futalosine => 1,4-Dihydroxy-6-naphthoate. Cyclic dehypoxanthine futalosine <=> 1,4-Dihydroxy-6-naphthoate + Glycerone (R08589, EC 4.1.99.29). Catalysed by 5,8-dihydroxy-2-naphthoate synthase: mqnD (MFFC18_08380).

Further reactions:
4-Hydroxybenzoate + all-trans-Polyprenyl diphosphate => 4-Hydroxy-3-polyprenylbenzoate. all-trans-Polyprenyl diphosphate + 4-Hydroxybenzoate <=> 4-Hydroxy-3-polyprenylbenzoate + Diphosphate (R05000, EC 2.5.1.39). Catalysed by 4-hydroxybenzoate polyprenyltransferase: ubiA (MFFC18_03400).
2-Methoxy-6-all-trans-polyprenyl-1,4-benzoquinol => 5-Methoxy-2-methyl-3-(all-trans-polyprenyl)benzene-1,4-diol. S-Adenosyl-L-methionine + 2-Methoxy-6-all-trans-polyprenyl-1,4-benzoquinol <=> S-Adenosyl-L-homocysteine + 5-Methoxy-2-methyl-3-(all-trans-polyprenyl)benzene-1,4-diol (R09737, EC 2.1.1.201). Catalysed by demethylmenaquinone methyltransferase / 2-methoxy-6-polyprenyl-1,4-benzoquinol methylase: ubiE_1 (MFFC18_03370).
Demethylmenaquinol => Menaquinol. Demethylmenaquinol + S-Adenosyl-L-methionine <=> Menaquinol + S-Adenosyl-L-homocysteine (R09736, EC 2.1.1.163). Catalysed by demethylmenaquinone methyltransferase / 2-methoxy-6-polyprenyl-1,4-benzoquinol methylase: ubiE_1.
4-Hydroxy-3-polyprenylbenzoate => 2-Polyprenylphenol. 2-Polyprenylphenol + CO2 <=> 4-Hydroxy-3-polyprenylbenzoate (R04985, EC 4.1.1.98). Catalysed by 4-hydroxy-3-polyprenylbenzoate decarboxylase: MFFC18_49160; flavin prenyltransferase: MFFC18_03380.
3-(4-Hydroxyphenyl)pyruvate => Homogentisate. 3-(4-Hydroxyphenyl)pyruvate + Oxygen <=> Homogentisate + CO2 (R02521, EC 1.13.11.27). Catalysed by 4-hydroxyphenylpyruvate dioxygenase: hpd (MFFC18_30900).
2-Polyprenyl-6-methoxy-1,4-benzoquinone + S-Adenosyl-L-methionine <=> 2-Polyprenyl-3-methyl-6-methoxy-1,4-benzoquinone + S-Adenosyl-L-homocysteine (R08774). Catalysed by demethylmenaquinone methyltransferase / 2-methoxy-6-polyprenyl-1,4-benzoquinol methylase: ubiE_1.

Name of this pathway: Ubiquinone and other terpenoid-quinone biosynthesis - Mariniblastus fucicola
KEGG pathway mff00130
Class: Metabolism > Metabolism of cofactors and vitamins

Ubiquinone (UQ), also called coenzyme Q, and plastoquinone (PQ) are electron carriers in oxidative phosphorylation and photosynthesis, respectively. The quinoid nucleus of ubiquinone is derived from the shikimate pathway; 4-hydroxybenzoate is directly formed from chorismate in bacteria, while it can be formed from either chorismate or tyrosine in yeast. The following biosynthesis of terpenoid moiety involves reactions of prenylation, decarboxylation, and three hydroxylations alternating with three methylations. The order of these reactions are somewhat different between bacteria and yeast. Phylloquinone (vitamin K1), menaquinone (vitamin K2), and tocopherol (vitamin E) are fat-soluble vitamins. Phylloquinone is a compound present in all photosynthetic plants serving as a cofactor for photosystem I-mediated electron transport. Menaquinone is an obligatory component of the electron-transfer pathway in bacteria.

Modules complete in this genome:
Menaquinone biosynthesis, futalosine pathway (M00930)
